Calvin cycle

Organism: Gossypium raimondii
Source: Plant Reactome R-GRA-1119519; GO: reductive pentose-phosphate cycle (GO:0019253)

Inferred computationally, by protein orthology, from the curated rice pathway; names of forms and residue numbers follow that pathway's proteins.

Parent pathway: Carbohydrate metabolism

Steps (the source gives no order; links and order are inferred where one step's product is used by another):

Reaction 1: Sedoheptulose-bisphosphatase
Inputs: H2O + D-sedoheptulose-1,7-bisphosphate
Outputs: Pi + D-sedoheptulose-7-phosphate
Takes place in: plastid stroma
Catalysed by: LOC105777922, sedoheptulose-bisphosphatase activity (EC 3.1.3.37)
Where:
  D-sedoheptulose-1,7-bisphosphate = sedoheptulose 1,7-bisphosphate(4-)
  D-sedoheptulose-7-phosphate = sedoheptulose 7-phosphate(2-)
Followed by: step 2

Reaction 2: Transketolase
Inputs: D-glyceraldehyde-3-phosphate + D-sedoheptulose-7-phosphate
Outputs: D-ribose-5-phosphate + D-xylulose-5-phosphate
Takes place in: plastid stroma
Catalysed by: Homologues of transketolase (LOC_OS06G04270.1), transketolase activity (EC 2.2.1.1)
Where:
  D-glyceraldehyde-3-phosphate = glyceraldehyde 3-phosphate
  D-ribose-5-phosphate = aldehydo-D-ribose 5-phosphate
  Homologues of transketolase (LOC_OS06G04270.1) = any of LOC105802590, B456_008G113400, LOC105797600, LOC105763791
Followed by: step 12, step 3

Reaction 3: Ribose 5-phosphate epimerase
Inputs: D-ribose-5-phosphate
Outputs: D-ribulose-5-phosphate
Takes place in: plastid stroma
Catalysed by: Ribose-5-phosphate isomerase, ribose-5-phosphate isomerase activity (EC 5.3.1.6)
Where:
  Ribose-5-phosphate isomerase = any of LOC105774524, Homologues of ribose-5-phosphate isomerase A (LOC_OS07G08030.1), Homologues of ribose-5-phosphate isomerase A (LOC_OS04G24140.1)
  Homologues of ribose-5-phosphate isomerase A (LOC_OS07G08030.1) = any of B456_004G246100, LOC105804696
  Homologues of ribose-5-phosphate isomerase A (LOC_OS04G24140.1) = any of LOC105794451, LOC105785732, LOC105764356
Followed by: step 4

Reaction 4: Phosphoribulokinase
Inputs: D-ribulose-5-phosphate + ATP
Outputs: D-ribulose-1,5-bisphosphate + ADP
Takes place in: plastid stroma
Catalysed by: Homologues of phosphoribulokinase/Uridine kinase family protein (LOC_OS02G47020.1), phosphoribulokinase activity (EC 2.7.1.19)
Where:
  D-ribulose-1,5-bisphosphate = D-ribose 1,5-bisphosphate
  Homologues of phosphoribulokinase/Uridine kinase family protein (LOC_OS02G47020.1) = any of LOC105764964, LOC105789397
Followed by: step 5

Reaction 5: Ribulose-bisphosphate carboxylase
Inputs: D-ribulose-1,5-bisphosphate + CO2 + H2O
Outputs: 3PG + H+
Takes place in: plastid stroma
Catalysed by: Homologues of ribulose bisphosphate carboxylase small chain (LOC_OS12G17600.1), ribulose-bisphosphate carboxylase activity (EC 4.1.1.39)
Where:
  3PG = 3-phosphonato-D-glycerate(3-)
  Homologues of ribulose bisphosphate carboxylase small chain (LOC_OS12G17600.1) = any of LOC105800954, LOC105803582, LOC105803580
Followed by: step 6

Reaction 6: 1,3-bisphospho-D-glycerate + ADP <=> 3-phosphoglycerate + ATP
Inputs: 3PG + ATP
Outputs: ADP + 1,3-Bisphospho-D-glycerate
Takes place in: plastid stroma
Catalysed by: phosphoglycerate kinase, phosphoglycerate kinase activity (EC 2.7.2.3)
Where:
  1,3-Bisphospho-D-glycerate = 3-phosphonato-D-glyceroyl phosphate(4-)
  phosphoglycerate kinase = any of LOC105782676, LOC105782611
Follows, from another pathway: D-glyceraldehyde 3-phosphate + NAD+ + orthophosphate <=> 1,3-bisphospho-D-glycerate + NADH + H+ [cytosol] (in Cytosolic glycolysis)
Followed by: step 7

Reaction 7: Glyceraldehyde-3-phosphate dehydrogenase (NAD(P)) (phosphorylating)
Inputs: 1,3-Bisphospho-D-glycerate + NAD(P)H
Outputs: D-glyceraldehyde-3-phosphate + NAD(P)+ + Pi
Takes place in: plastid stroma
Catalysed by: Homologues of GAPA (LOC_OS04G38600.1), glyceraldehyde-3-phosphate dehydrogenase (phosphorylating, [NAD(P)+] ) activity (EC 1.2.1.59)
Where:
  NAD(P)H = any of NADH, NADPH
  NAD(P)+ = any of NAD+, NADP+
  Homologues of GAPA (LOC_OS04G38600.1) = any of LOC105776635, LOC105770131
Follows, from another pathway: 1,3-bisphospho-D-glycerate + ADP <=> 3-phosphoglycerate + ATP [cytosol] (in Cytosolic glycolysis)
Followed by: step 2, step 8, step 9, step 11

Reaction 8: D-glyceraldehyde 3-phosphate <=> dihydroxyacetone phosphate
Inputs: D-glyceraldehyde-3-phosphate
Outputs: DHAP
Takes place in: plastid stroma
Catalysed by: Triosephosphate isomerase, triose-phosphate isomerase activity (EC 5.3.1.1)
Where:
  DHAP = glycerone phosphate(2-)
  Triosephosphate isomerase = any of Homologues of triosephosphate isomerase (LOC_OS09G36450.1), Homologues of Triosephosphate isomerase (LOC_Os01g62420)
  Homologues of triosephosphate isomerase (LOC_OS09G36450.1) = any of LOC105785872, LOC105779606
  Homologues of Triosephosphate isomerase (LOC_Os01g62420) = any of LOC105767425, LOC105788818, B456_004G005000, LOC105777568
Follows, from another pathway: Fructose 1,6-bisphosphate <=> dihydroxyacetone phosphate + glyceraldehyde 3-phosphate [cytosol] (in Cytosolic glycolysis)
Followed by: step 9

Reaction 9: Fructose 1,6-bisphosphate <=> dihydroxyacetone phosphate + glyceraldehyde 3-phosphate
Inputs: DHAP + D-glyceraldehyde-3-phosphate
Outputs: D-Fructose 1,6-bisphosphate
Takes place in: plastid stroma
Catalysed by: fructose-bisphospate aldolase, fructose-bisphosphate aldolase activity (EC 4.1.2.13)
Where:
  D-Fructose 1,6-bisphosphate = beta-D-fructofuranose 1,6-bisphosphate(4-)
  fructose-bisphospate aldolase = any of LOC105794087, LOC105766089, LOC105782230, Homologues of fructose-bisphospate aldolase (LOC_OS01G67860.1)
  Homologues of fructose-bisphospate aldolase (LOC_OS01G67860.1) = any of LOC105786361, LOC105766718, LOC105766717
Follows, from another pathway: D-glyceraldehyde 3-phosphate + NAD+ + orthophosphate <=> 1,3-bisphospho-D-glycerate + NADH + H+ [cytosol] (in Cytosolic glycolysis)
Followed by: step 10

Reaction 10: Fructose-bisphosphatase
Inputs: D-Fructose 1,6-bisphosphate + H2O
Outputs: Fru(6)P + Pi
Takes place in: plastid stroma
Catalysed by: fructose-1,6-bisphosphatase, fructose 1,6-bisphosphate 1-phosphatase activity (EC 3.1.3.11)
Where:
  Fru(6)P = D-fructofuranose 6-phosphate(2-)
  fructose-1,6-bisphosphatase = any of LOC105761848, LOC105762738
Follows, from another pathway: Fructose 1,6-bisphosphate <=> dihydroxyacetone phosphate + glyceraldehyde 3-phosphate [cytosol] (in Cytosolic glycolysis)
Followed by: step 11

Reaction 11: Transketolase
Inputs: Fru(6)P + D-glyceraldehyde-3-phosphate
Outputs: D-xylulose-5-phosphate + D-erythrose-4-phosphate
Takes place in: plastid stroma
Catalysed by: Homologues of transketolase (LOC_OS06G04270.1), transketolase activity (EC 2.2.1.1)
Followed by: step 12

Reaction 12: ribulose phosphate 3-epimerase
Inputs: D-xylulose-5-phosphate
Outputs: D-ribulose-5-phosphate
Takes place in: plastid stroma
Catalysed by: ribulose-phosphate 3-epimerase, D-ribulose-phosphate 3-epimerase activity (EC 5.1.3.1)
Where:
  ribulose-phosphate 3-epimerase = any of Homologues of ribulose-phosphate 3-epimerase (LOC_OS09G32810.1), Homologues of ribulose-phosphate 3-epimerase (LOC_OS03G07300.1)
  Homologues of ribulose-phosphate 3-epimerase (LOC_OS09G32810.1) = any of LOC105769478, LOC105778098
  Homologues of ribulose-phosphate 3-epimerase (LOC_OS03G07300.1) = any of LOC105764667, LOC105787700
Followed by: step 4

Participating genes (38): B456_004G005000, B456_004G246100, B456_008G113400, LOC105761848, LOC105762738, LOC105763791, LOC105764356, LOC105764667, LOC105764964, LOC105766089, LOC105766717, LOC105766718, LOC105767425, LOC105769478, LOC105770131, LOC105774524, LOC105776635, LOC105777568, LOC105777922, LOC105778098, LOC105779606, LOC105782230, LOC105782611, LOC105782676, LOC105785732, LOC105785872, LOC105786361, LOC105787700, LOC105788818, LOC105789397, LOC105794087, LOC105794451, LOC105797600, LOC105800954, LOC105802590, LOC105803580, LOC105803582, LOC105804696